# Polycyclic aromatic hydrocarbon degradation - Billgrantia diversa
KEGG pathway hamc00624
Organism: Billgrantia diversa (Prokaryotes > Bacteria > other Gammaproteobacteria > Billgrantia)
The steps and any description are KEGG's general ones. This genome's genes are matched to them by orthology.
Class: Metabolism > Xenobiotics biodegradation and metabolism

Phthalate degradation, phthalate => protocatechuate (module M00623, complete in this genome):
Step 1: Phthalate => cis-4,5-Dihydroxycyclohexa-1(6),2-diene-1,2-dicarboxylate. Phthalate + Oxygen + NADH + H+ <=> cis-4,5-Dihydroxycyclohexa-1(6),2-diene-1,2-dicarboxylate + NAD+ (R03630, EC 1.14.12.7). Catalysed by phthalate 4,5-dioxygenase: HNO52_05225; phthalate 4,5-dioxygenase reductase component: HNO52_05270.
Step 2: cis-4,5-Dihydroxycyclohexa-1(6),2-diene-1,2-dicarboxylate => 4,5-Dihydroxyphthalate. cis-4,5-Dihydroxycyclohexa-1(6),2-diene-1,2-dicarboxylate + NAD+ <=> 4,5-Dihydroxyphthalate + NADH + H+ (R05275, EC 1.3.1.64). Catalysed by phthalate 4,5-cis-dihydrodiol dehydrogenase: HNO52_05265.
Step 3: 4,5-Dihydroxyphthalate => 3,4-Dihydroxybenzoate. 4,5-Dihydroxyphthalate <=> 3,4-Dihydroxybenzoate + CO2 (R01635, EC 4.1.1.55). Catalysed by 4,5-dihydroxyphthalate decarboxylase: HNO52_05230.

Further reactions:
  3,4-Dihydroxybenzoate => 3-Carboxy-cis,cis-muconate. 3,4-Dihydroxybenzoate + Oxygen <=> 3-Carboxy-cis,cis-muconate (R01631, EC 1.13.11.3). Catalysed by protocatechuate 3,4-dioxygenase, alpha subunit: pcaG (HNO52_18950); protocatechuate 3,4-dioxygenase, beta subunit: pcaH (HNO52_18955).
  4-Hydroxyphthalate => 3-Hydroxybenzoate. 4-Hydroxyphthalate <=> 3-Hydroxybenzoate + CO2 (R05375, EC 4.1.1.55). Catalysed by 4,5-dihydroxyphthalate decarboxylase: HNO52_05230.

Other genes on the map:
  HNO52_05220: 3-hydroxybenzoate 4-monooxygenase [K03380; EC 1.14.13.7]

Modules complete in this genome:
  Phthalate degradation, phthalate => protocatechuate (M00623)
